A KEGG organism pathway
Organism: Ruminococcus bicirculans (ex Wegman et al. 2014) (Prokaryotes > Bacteria > Clostridia > Ruminococcus)
The steps and any description are KEGG's general ones. This genome's genes are matched to them by orthology.
Only part of this genome's gene assignments is listed here.

Reaction sequence 1
1) Acetyl-CoA <=> Acetyl phosphate. Acetyl-CoA + Orthophosphate <=> CoA + Acetyl phosphate (R00230, EC 2.3.1.8). Catalysed by putative phosphotransacetylase: RBI_I00814.
2) Acetyl phosphate <=> Acetate. ATP + Acetate <=> ADP + Acetyl phosphate (R00315, EC 2.7.2.1). Catalysed by acetate kinase: ackA (RBI_I00706).

Further reactions
* Acetyl-CoA => Malonyl-CoA. ATP + Acetyl-CoA + HCO3- <=> ADP + Orthophosphate + Malonyl-CoA (R00742, EC 6.4.1.2). Catalysed by acetyl-CoA carboxylase, biotin carboxylase subunit: accC (RBI_I01746); acetyl-CoA carboxylase carboxyl transferase subunit alpha: accA (RBI_I01744); acetyl-CoA carboxylase carboxyl transferase subunit beta: accD (RBI_I01745); acetyl-CoA carboxylase biotin carboxyl carrier protein: fabE (RBI_I01748).
* Fumarate <=> (S)-Malate. (S)-Malate <=> Fumarate + H2O (R01082, EC 4.2.1.2). Catalysed by fumarate hydratase subunit alpha: fumA (RBI_I00100); fumarate hydratase subunit beta: fumA (RBI_I00316).
* Acetyl-CoA => Pyruvate. 2 Reduced ferredoxin + Acetyl-CoA + CO2 + 2 H+ <=> 2 Oxidized ferredoxin + Pyruvate + CoA (R01196, EC 1.2.7.1). Catalysed by pyruvate-ferredoxin/flavodoxin oxidoreductase: nifJ (RBI_I02058).
* Acetyl-CoA => Pyruvate. Pyruvate + CoA + Oxidized flavodoxin <=> Acetyl-CoA + CO2 + Reduced flavodoxin (R10866, EC 1.2.8.1). Catalysed by pyruvate-ferredoxin/flavodoxin oxidoreductase: nifJ.
* Pyruvate => Phosphoenolpyruvate. ATP + Pyruvate + Orthophosphate <=> AMP + Phosphoenolpyruvate + Diphosphate (R00206, EC 2.7.9.1). Catalysed by pyruvate, orthophosphate dikinase: ppdK (RBI_I00476).
* 2-Oxoglutarate => Isocitrate. Isocitrate + NADP+ <=> 2-Oxoglutarate + CO2 + NADPH + H+ (R00267, EC 1.1.1.42). Catalysed by isocitrate dehydrogenase: icd (RBI_I01385).
* Isocitrate => cis-Aconitate. Isocitrate <=> cis-Aconitate + H2O (R01900, EC 4.2.1.3). Catalysed by aconitate hydratase: citB (RBI_I01387).
* cis-Aconitate => Citrate. Citrate <=> cis-Aconitate + H2O (R01325, EC 4.2.1.3). Catalysed by aconitate hydratase: citB.
* Formate + Tetrahydrofolate => 10-Formyltetrahydrofolate. Tetrahydrofolate + Formate + ATP <=> ADP + Orthophosphate + 10-Formyltetrahydrofolate (R00943, EC 6.3.4.3). Catalysed by formate--tetrahydrofolate ligase: fhs (RBI_I00446).
* 10-Formyltetrahydrofolate => 5,10-Methenyltetrahydrofolate. 5,10-Methenyltetrahydrofolate + H2O <=> 10-Formyltetrahydrofolate + H+ (R01655, EC 3.5.4.9). Catalysed by methylenetetrahydrofolate dehydrogenase (NADP+) / methenyltetrahydrofolate cyclohydrolase: folD (RBI_I01153).
* 5,10-Methenyltetrahydrofolate => 5,10-Methylenetetrahydrofolate. 5,10-Methylenetetrahydrofolate + NADP+ <=> 5,10-Methenyltetrahydrofolate + NADPH (R01220, EC 1.5.1.5). Catalysed by methylenetetrahydrofolate dehydrogenase (NADP+) / methenyltetrahydrofolate cyclohydrolase: folD.
* 5,10-Methylenetetrahydrofolate => 5-Methyltetrahydrofolate. 5-Methyltetrahydrofolate + NAD+ <=> 5,10-Methylenetetrahydrofolate + NADH + H+ (R07168, EC 1.5.1.54). Catalysed by methylenetetrahydrofolate reductase (NADH): metF (RBI_I00118).
* Acetate => Acetyl-CoA. ATP + Acetate + CoA <=> AMP + Diphosphate + Acetyl-CoA (R00235, EC 6.2.1.1). Catalysed by acetyl-CoA synthetase: RBI_II00236.

This pathway is Carbon fixation pathways in prokaryotes - Ruminococcus bicirculans (ex Wegman et al. 2014).
KEGG pathway rus00720
Class: Metabolism > Energy metabolism

Carbon fixation is an important pathway for autotrophs living in various environments. Plants and cyanobacteria fix CO2 as organic compounds using solar energy mainly by the reductive pentose phosphate cycle (also called Calvin cycle, Calvin-Benson cycle, or Calvin-Benson-Bassham cycle). There are, at least, five additional carbon fixation pathways known to exist in autotrophic bacteria and archaea, which differ in reducing compounds, energy source, and oxygen sensitivity of enzymes. (i) The reductive citric acid cycle (Arnon-Buchanan cycle) is found in microaerophiles and anaerobes, such as green sulfur bacteria. In one complete turn of this cycle, four molecules of CO2 are fixed by the enzymes that are sensitive to oxygen, resulting in the production of one molecule of oxaloacetate, which is itself an intermediate of the cycle. (ii) The reductive acetyl-CoA pathway (Wood-Ljungdahl pathway) is found in strictly anaerobic bacteria and archaea (Proteobacteria, Planctomycetes, Spirochaetes, and Euryarchaeota), some of which are methane-forming. A bifunctional enzyme, carbon monoxide dehydrogenase/acetyl-CoA synthase, catalyzes the reactions from CO2 to CO and from CO2 to a methyl group, and then to generate acetyl-CoA. (iii) The 3-hydroxypropionate bicycle is found in some green non-sulphur bacteria of the family Chloroflexaceae. In one complete turn of this bicycle, three molecules of bicarbonate are converted into one molecule of pyruvate. In addition, this bicycle provides the secondary benefit of useful intermediates for biosynthesis: acetyl-CoA, glyoxylate, and succinyl-CoA. (iv) The hydroxypropionate-hydroxybutyrate cycle is found in aerobic Crenarchaeota, Acidianus, Metallosphaera, and Sulfolobales. Some of the intermediates and the carboxylation reactions are the same as in the 3-hydroxypropionate bicycle. One complete turn of this cycle generates two molecules of acetyl-CoA, one of which is reutilized in the the cycle and the other is removed for cell material biosynthesis. (v) The dicarboxylate-hydroxybutyrate cycle was named after its intermediates: succinate (a kind of dicarboxylate) and hydroxybutyrate. This cycle has been found only in Ignicoccus hospitals, a strictly anaerobic hyperthermophilic archaea. Recent genome study suggests that this cycle may exist in Desulfurococcales (to which Ignicoccus belongs) and Thermoproteales (a taxon close to the origin of archaea). The first half of the cycle, from acetyl-CoA to succinate-CoA, corresponds to the reductive citric acid cycle and the latter half of the cycle, from succinate-CoA to two molecules of acetyl-CoA, corresponds to the hydroxypropionate-hydroxybutyrate cycle.

Modules complete in this genome
* Phosphate acetyltransferase-acetate kinase pathway, acetyl-CoA => acetate (M00579)
